Organism: Gordonia bronchialis DSM 43247. Proteins placed by automatic annotation (unreviewed entries).

Member: enoyl-[acyl-carrier-protein] reductase (NADH) (EC 1.3.1.9). Genes: Gbro_2408 (D0LDM7)
  a 2,3-saturated acyl-[ACP] + NAD(+) = a (2E)-enoyl-[ACP] + NADH + H(+) [RHEA:10240]
  a 2,3-saturated acyl-CoA + NAD(+) = a (2E)-enoyl-CoA + NADH + H(+) [RHEA:18177]
Other members. Genes: Gbro_3123 (D0LBU2)

Pathway: mycolic acid biosynthesis (lipid metabolism) in Gordonia bronchialis DSM 43247.
